8128 (GEMsforTrophicLevels): Biopterin metabolism
Organism: Oreochromis niloticus
27 reactions and 10 genes.

1. HMR_4160, EC 3.5.4.16
   GTP + H2O => 6-[(1S,2R)-1,2-dihydroxy-3-triphosphooxypropyl]-7,8-dihydropterin + formate + H+  (cytosol)
   Genes: gch1
   Evidence: PMID 10727395

2. HMR_4163, EC 4.2.3.12
   6-[(1S,2R)-1,2-dihydroxy-3-triphosphooxypropyl]-7,8-dihydropterin => 6-pyruvoyltetrahydropterin + triphosphate  (cytosol)
   Genes: pts
   Evidence: PMID 7493990

3. HMR_4165, EC 1.1.1.153
   6-pyruvoyltetrahydropterin + 2 H+ + 2 NADPH <=> 2 NADP+ + tetrahydrobiopterin  (cytosol)
   Genes: LOC100692206

4. HMR_4523, EC 1.5.1.34
   dihydrobiopterin + H+ + NADPH <=> NADP+ + tetrahydrobiopterin  (cytosol)
   Genes: qdpra
   Evidence: PMID 7317032

5. L-Tryptophan, Tetrahydrobiopterin:Oxygen Oxidoreductase (5-Hydroxylating), EC 1.14.16.4
   O2 + tetrahydrobiopterin + tryptophan => 5-hydroxy-L-tryptophan + dihydrobiopterin + H2O  (cytosol)
   Genes: LOC100696141 or ENSONIG00000008252 or LOC100694382

6. HMR_8740
   5-methyl-THF + dihydrobiopterin => 5,10-methylene-THF + H+ + tetrahydrobiopterin  (cytosol)

7. HMR_4166, EC 1.1.1.153, 1.1.1.220
   6-pyruvoyltetrahydropterin + H+ + NADPH => 6-lactoyl-5,6,7,8-tetrahydropterin + NADP+  (cytosol)
   Genes: LOC100692206
   Evidence: PMID 1883349, 2511841

8. HMR_4167, EC 1.1.1.153
   6-lactoyl-5,6,7,8-tetrahydropterin + H+ + NADPH => NADP+ + tetrahydrobiopterin  (cytosol)
   Genes: LOC100692206
   Evidence: PMID 1883349

9. 2-Amino-4-Hydroxy-6- (Erythro-1, 2, 3-Trihydroxypropyl) Dihydropteridine Triphosphate Phosphohydrolase (Alkaline Optimum), EC 3.1.3.1
   6-[(1S,2R)-1,2-dihydroxy-3-triphosphooxypropyl]-7,8-dihydropterin + 3 H2O => dihydroneopterin + 2 H+ + 3 Pi  (cytosol)
   Genes: alpl
   Evidence: PMID 1730777

10. HMR_4817, EC 3.5.4.16
   2,5-diamino-6-(5-triphosphoryl-3,4-trihydroxy-2-oxopentyl)-amino-4-oxopyrimidine <=> 6-[(1S,2R)-1,2-dihydroxy-3-triphosphooxypropyl]-7,8-dihydropterin + H2O  (cytosol)
   Genes: gch1
   Evidence: PMID 10727395

11. HMR_4833, EC 3.5.4.16
   2,5-diaminopyrimidine nucleoside triphosphate + formate + H+ <=> formamidopyrimidine nucleoside triphosphate + H2O  (cytosol)
   Genes: gch1
   Evidence: PMID 10727395

12. HMR_4162, EC 3.5.4.16
   GTP + H2O => 6-[(1S,2R)-1,2-dihydroxy-3-triphosphooxypropyl]-7,8-dihydropterin + formate + H+  (nucleus)
   Genes: gch1
   Evidence: PMID 10727395

13. HMR_4818, EC 3.5.4.16
   2,5-diamino-6-(5-triphosphoryl-3,4-trihydroxy-2-oxopentyl)-amino-4-oxopyrimidine <=> 6-[(1S,2R)-1,2-dihydroxy-3-triphosphooxypropyl]-7,8-dihydropterin + H2O  (nucleus)
   Genes: gch1
   Evidence: PMID 10727395

14. HMR_8738, EC 4.2.3.12
   6-[(1S,2R)-1,2-dihydroxy-3-triphosphooxypropyl]-7,8-dihydropterin => 6-pyruvoyltetrahydropterin + triphosphate  (nucleus)
   Genes: pts

15. HMR_8739, EC 1.1.1.153
   6-pyruvoyltetrahydropterin + 2 H+ + 2 NADPH => 2 NADP+ + tetrahydrobiopterin  (nucleus)
   Genes: LOC100692206

16. HMR_4834, EC 3.5.4.16
   2,5-diaminopyrimidine nucleoside triphosphate + formate + H+ <=> formamidopyrimidine nucleoside triphosphate + H2O  (nucleus)
   Genes: gch1
   Evidence: PMID 10727395

17. HMR_4169, EC 3.5.4.16
   GTP + H2O => formamidopyrimidine nucleoside triphosphate  (cytosol)
   Genes: gch1
   Evidence: PMID 10727395

18. HMR_4170, EC 3.5.4.16
   GTP + H2O => formamidopyrimidine nucleoside triphosphate  (nucleus)
   Genes: gch1
   Evidence: PMID 10727395

19. HMR_4539, EC 4.2.1.96
   4alpha-hydroxytetrahydrobiopterin <=> H2O + O2-4a-cyclic-tetrahydrobiopterin  (cytosol)
   Genes: pcbd1 or LOC100699409
   Evidence: PMID 10727395, 8921004

20. HMR_4541, EC 4.2.1.96
   O2-4a-cyclic-tetrahydrobiopterin <=> quinonoid dihydrobiopterin  (cytosol)
   Genes: pcbd1 or LOC100699409

21. HMR_4543, EC 4.2.1.96
   4alpha-hydroxytetrahydrobiopterin <=> H2O + quinonoid dihydrobiopterin  (cytosol)
   Genes: pcbd1 or LOC100699409
   Evidence: PMID 1988938, 1355046, 10727395

22. HMR_4540, EC 4.2.1.96
   4alpha-hydroxytetrahydrobiopterin <=> H2O + O2-4a-cyclic-tetrahydrobiopterin  (nucleus)
   Genes: pcbd1 or LOC100699409
   Evidence: PMID 10727395, 8921004

23. HMR_4542, EC 4.2.1.96
   O2-4a-cyclic-tetrahydrobiopterin <=> quinonoid dihydrobiopterin  (nucleus)
   Genes: pcbd1 or LOC100699409
   Evidence: PMID 8921004

24. HMR_4544, EC 4.2.1.96
   4alpha-hydroxytetrahydrobiopterin <=> H2O + quinonoid dihydrobiopterin  (nucleus)
   Genes: pcbd1 or LOC100699409
   Evidence: PMID 1988938, 1355046, 10727395

25. HMR_4835, EC 3.5.4.16
   2,5-diamino-6-(5-triphosphoryl-3,4-trihydroxy-2-oxopentyl)-amino-4-oxopyrimidine <=> 2,5-diaminopyrimidine nucleoside triphosphate  (cytosol)
   Genes: gch1
   Evidence: PMID 10727395

26. HMR_4836, EC 3.5.4.16
   2,5-diamino-6-(5-triphosphoryl-3,4-trihydroxy-2-oxopentyl)-amino-4-oxopyrimidine <=> 2,5-diaminopyrimidine nucleoside triphosphate  (nucleus)
   Genes: gch1
   Evidence: PMID 10727395

27. HMR_8538, EC 4.2.1.96
   4alpha-hydroxytetrahydrobiopterin => dihydrobiopterin + H2O  (cytosol)
   Genes: pcbd1 or LOC100699409